Organism: Arabidopsis thaliana
Source: MapMan bin assignment (Mercator4 X4, Ensembl Plants 39)

Genes assigned to this bin (1):
- FKGP (L-fucokinase/GDP-L-fucose pyrophosphorylase)

MapMan bin: Carbohydrate metabolism > nucleotide sugar biosynthesis > GDP-L-fucose synthesis > salvage biosynthesis > bifunctional L-fucokinase and GDP-L-fucose pyrophosphorylase
Identifier: 3.8.2.2.1
Parent bin: Carbohydrate metabolism > nucleotide sugar biosynthesis > GDP-L-fucose synthesis > salvage biosynthesis
